EPHA-mediated growth cone collapse

Organism: Sus scrofa
Source: Reactome R-SSC-3928663

Inferred computationally, by protein orthology, from the curated human pathway; names of forms and residue numbers follow that pathway's proteins.

PMID: 15093606, 15469835, 17300218, 11336673, 15928710, 15848799

Part of: EPH-Ephrin signaling

Steps:

Step 1: NGEF exchanges GTP for GDP on RHOA
Inputs: GTP [cytosol] + RHOA:GDP [plasma membrane]
Outputs: GDP [cytosol] + RHOA:GTP [plasma membrane]
Enzyme or catalyst: EFNAs:p-EPHAs:SFKs:p-Y179-NGEF [plasma membrane], guanyl-nucleotide exchange factor activity (active unit: phospho-NGEF)
Where:
  RHOA:GDP = complex of GDP, RHOA
  RHOA:GTP = complex of GTP, RHOA
  EFNAs:p-EPHAs:SFKs:p-Y179-NGEF = complex of phospho-NGEF, EFNAs:p-EPHAs:SFKs
  phospho-NGEF: with O4'-phospho-L-tyrosine at 179
  EFNAs:p-EPHAs:SFKs = complex of SRC,FYN,YES,LYN, p-EPHA:EFNA oligomers
  SRC,FYN,YES,LYN = any of FYN, SRC-2, YES1, LYN
PMID: 11179879, 10769020, 15848799
Leads on, in another pathway, to: RHOA:GTP:Mg2+ binds ROCK1,ROCK2 (in VEGFA-VEGFR2 Pathway); ROCK1,ROCK2 are activated (in VEGFA-VEGFR2 Pathway)

Members (6): FYN, LYN, NGEF, RHOA, SRC, YES1